Polypeptide chain elongation in Flavobacterium pectinovorum

Class: Protein biosynthesis. Proteins placed by automatic annotation (unreviewed entries).

Other members. Genes: efp (EAH81_02050, A0A502F7Q9)
